Organism: Zea mays
Source: MapMan bin assignment (PLAZA 5.0)

Genes assigned to this bin (3):
- LOC100281261 (uncharacterized LOC100281261)
- LOC100284691 (uncharacterized LOC100284691)
- LOC100382351 (DNA binding)

MapMan bin: RNA biosynthesis > RNA polymerase III-dependent transcription > TFIIIe transcription factor complex > component RPC34
Identifier: 15.4.5.2
Parent bin: RNA biosynthesis > RNA polymerase III-dependent transcription > TFIIIe transcription factor complex
